Drug metabolism in Bacteroides thetaiotaomicron ERR2230081
Subsystem of AGORA2 Bacteroides thetaiotaomicron ERR2230081, a genome-scale metabolic model of Bacteroides thetaiotaomicron ERR2230081, version 2.01. It holds 7 reactions.

1. Beta-glucuronidase, heparin degradation, periplasmatic (GLCAASE_HSepp)
   H2O + Heparan sulfate degradation product 12 → D-glucuronate + Heparan sulfate degradation product 13  (periplasm)

2. Heparin Lyase I, extracellular, periplasmatic (HEPARL1_epp)
   2 H2O + heparan sulfate proteoglycan → Glucosamine 2,6-sulfate + 2 H+ + Heparan sulfate degradation product 1 + Heparan sulfate degradation product 2  (periplasm)

3. H+/K+ Gastric/Non-Gastric P-ATPase And ABC ATPase, periplasmatic (HKtpp), EC 3.6.3.10, 3.6.3.12
   ATP [cytosol] + H2O [cytosol] + potassium [periplasm] → ADP [cytosol] + H+ [periplasm] + potassium [cytosol] + phosphate [cytosol]

4. Beta-2-1 fructan degradation, extracellular, periplasmatic (KESTOASEepp)
   2 H2O + Kestose (2 fru, 1 glc inulin-type fructo-oligosaccharide) → 2 D-Fructose + D-glucose  (periplasm)

5. Beta-2-1 fructan degradation, extracellular, periplasmatic (KESTOPTASEepp)
   4 H2O + Kestopentaose (4 fru, 1 glc inulin-type fructo-oligosaccharide) → 4 D-Fructose + D-glucose  (periplasm)

6. Beta-2-1 fructan degradation, extracellular, periplasmatic (KESTOTTRASEepp)
   3 H2O + Kestotetraose (3 fru, 1 glc inulin-type fructo-oligosaccharide) → 3 D-Fructose + D-glucose  (periplasm)

7. Alpha-mannan degradation, extracellular, periplasmatic (MANNANASEepp)
   139 H2O + Alpha-mannan, yeast, has a MW of about 25000 (PMID: 5461381), equals ~ 140 mannose units. ID according to iMM904 → 140 D-Mannose  (periplasm)